Solute transport > channels > VIC superfamily > voltage-gated potassium cation channel (AKT/SKOR/GORK)
Zostera marina, MapMan bin assignment (PLAZA 5.0)

Identifier: 24.3.2.2
Parent bin: Solute transport > channels > VIC superfamily

Genes assigned to this bin (8):
- Zosma01g07860
- Zosma01g08340
- Zosma02g20430
- Zosma02g20740
- Zosma04g16730
- Zosma05g01040
- Zosma05g14470
- Zosma13g00060
